Organism: Sus scrofa. Proteins placed by automatic annotation (unreviewed entries).

Other members. Genes: RFC2 (A0A286ZPG9)

Pathway: chlorophyll biosynthesis (porphyrin-containing compound metabolism) in Sus scrofa.
